phosphatidylcholine biosynthesis IV

Organism: Lactuca sativa
Source: LettuceCyc enzyme list, placed on PMN pathways by enzyme name (computationally predicted pathway/genome database)

Identifier: PWY4FS-4
Pathway class: Phosphatidylcholine Biosynthesis
Evidence in the reference record: experimental
References: PMID 7998981, 16666464, 16666397

Summary (from the reference record of this pathway):
Phosphatidylcholine is one of the major constituents of membrane phospholipids (see superpathway of phospholipid biosynthesis II (plants)). The phosphatidylcholine biosynthetic pathways vary among different organisms. There are at least four alternative routes have been reported in plants. Two additional routes were reported in animals[PMID 438165] and bacteria[PMID 10858449]. 1) The Kennedy pathway (phosphatidylcholine biosynthesis I) depends on choline kinase and on the availability of choline. 2) The second pathway (phosphatidylcholine biosynthesis II) depends on three consecutive N-methylation steps that are carried out on phospho-bases, phosphoethanolamine, phospho-N-methylethanolamine, and phospho-N-dimethylethanolamine. 3) The third pathway (phosphatidylcholine biosynthesis IV) depends on an initial N-methylation with phospho-base phosphoethanolamine, and followed by two downstream N-methylations on phosphatidyl-bases, phosphatidyl-N-methylethanolamine and phosphatidyl-N-dimethylethanolamine. In plants, phosphatidyl-N-methylethanolamine is believed to be derived from CDP-methylethanolamine, whereas in animals, it is a direct methylation product from phosphatidylethanolamine[PMID 438165]. 4) The forth pathway (depicted here) depends on two N-methylations with phospho-base phosphoethanolamine and phospho-N-methylethanolamine, followed by a downstream N-methylation on phosphatidyl-base phosphatidyl-N-dimethylethanolamine. Radio tracer experiments with crude cell extracts suggested such a pathway in carrot[PMID 16666464] and in olive[PMID 7998981].

Reaction steps:
1. S-adenosyl-L-methionine + O-phosphoethanolamine => H+ + S-adenosyl-L-homocysteine + N-methylethanolamine phosphate (EC 2.1.1.103; 2.1.1.103-RXN)
   enzyme: phosphoethanolamine N-methyltransferase, encoded by LSAT_1_V5_GN_2_11881, LSAT_1_V5_GN_5_158820, LSAT_1_V5_GN_7_5621, LSAT_1_V5_GN_3_117520, LSAT_1_V5_GN_8_82881, LSAT_1_V5_GN_8_14860, LSAT_1_V5_GN_4_184401
2. S-adenosyl-L-methionine + N-methylethanolamine phosphate => H+ + N-dimethylethanolamine phosphate + S-adenosyl-L-homocysteine (EC 2.1.1.103; RXN-5642)
   no enzyme is linked to this step in the database
3. H+ + N-dimethylethanolamine phosphate + CTP => CDP-N-dimethylethanolamine + diphosphate (EC 2.7.7; RXN4FS-3)
   no enzyme is linked to this step in the database
4. CDP-N-dimethylethanolamine + a 1,2-diacyl-sn-glycerol => a phosphatidyl-N-dimethylethanolamine + CMP + H+ (EC 2.7.8; RXN4FS-4)
   no enzyme is linked to this step in the database
5. S-adenosyl-L-methionine + a phosphatidyl-N-dimethylethanolamine => a phosphatidylcholine + S-adenosyl-L-homocysteine + H+ (EC 2.1.1.71; RXN4FS-2)
   no enzyme is linked to this step in the database

Genes (7): LSAT_1_V5_GN_2_11881, LSAT_1_V5_GN_5_158820, LSAT_1_V5_GN_7_5621, LSAT_1_V5_GN_3_117520, LSAT_1_V5_GN_8_82881, LSAT_1_V5_GN_8_14860, LSAT_1_V5_GN_4_184401
